A KEGG organism pathway
Organism: Sphaerodactylus townsendi (Townsend's least gecko) (Eukaryotes > Animals > Reptiles > Squamata)
Derived from the reference map by orthology, which does not show that the pathway is active here.

[Genes]
- POLE (125442984): DNA polymerase epsilon catalytic subunit A [K02324; EC 2.7.7.7]
- POLE2 (125426435): DNA polymerase epsilon subunit 2 [K02325; EC 2.7.7.7]
- POLE3 (125441592): DNA polymerase epsilon subunit 3 [K02326; EC 2.7.7.7]
- POLD1 (125445144): DNA polymerase delta catalytic subunit [K02327; EC 2.7.7.7]
- POLD2 (125441759): DNA polymerase delta subunit 2 [K02328]
- POLB (125442064): DNA polymerase beta [K02330; EC 2.7.7.7, 4.2.99.-]
- POLG (125424420): DNA polymerase subunit gamma-1 [K02332; EC 2.7.7.7]
- POLG2 (125429931): DNA polymerase subunit gamma-2, mitochondrial isoform X1 [K02333]
- POLD3 (125431885): DNA polymerase delta subunit 3 [K03504]
- POLE4 (125433946): DNA polymerase epsilon subunit 4 [K03506; EC 2.7.7.7]
- POLL (125438291): DNA polymerase lambda isoform X1 [K03512; EC 2.7.7.7, 4.2.99.-]
- MUTYH (125433114): adenine DNA glycosylase isoform X1 [K03575; EC 3.2.2.31]
- UNG (125442718): uracil-DNA glycosylase isoform X1 [K03648; EC 3.2.2.27]
- MPG (125431163): DNA-3-methyladenine glycosylase [K03652; EC 3.2.2.21]
- OGG1 (125428485): N-glycosylase/DNA lyase [K03660; EC 3.2.2.-, 4.2.99.18]
- FEN1 (125427140): flap endonuclease 1 [K04799; EC 3.1.-.-]
- PCNA (125442250): proliferating cell nuclear antigen [K04802]
- PARG (125437693): poly(ADP-ribose) glycohydrolase [K07759; EC 3.2.1.143]
- PNKP (125445320): bifunctional polynucleotide phosphatase/kinase [K08073; EC 3.1.3.32, 2.7.1.78]
- NEIL1 (125424527): endonuclease 8-like 1 [K10567; EC 3.2.2.-, 4.2.99.18]
- NEIL3 (125439899): endonuclease 8-like 3 isoform X1 [K10569; EC 3.2.2.-, 4.2.99.18]
- LIG1 (125444924): DNA ligase 1 [K10747; EC 6.5.1.1, 6.5.1.6, 6.5.1.7]
- RFC1 (125439777): replication factor C subunit 1 isoform X1 [K10754]
- RFC4 (125438612): replication factor C subunit 4 [K10755]
- RFC2 (125445480): replication factor C subunit 2 [K10755]
- RFC3 (125431748): replication factor C subunit 3 isoform X1 [K10756]
- RFC5 (125442698): replication factor C subunit 5 [K10756]
- APEX1 (125445184): DNA-(apurinic or apyrimidinic site) endonuclease [K10771; EC 3.1.11.2]
- NTHL1 (125431773): LOW QUALITY PROTEIN: endonuclease III-like protein 1 [K10773; EC 3.2.2.-, 4.2.99.18]
- LIG3 (125445722): DNA ligase 3 [K10776; EC 6.5.1.1]
- PARP3 (125429584): protein mono-ADP-ribosyltransferase 3/4 [K10798; EC 2.4.2.-]
- PARP4 (125431449): protein mono-ADP-ribosyltransferase 3/4 [K10798; EC 2.4.2.-]
- SMUG1 (125427646): single-strand selective monofunctional uracil DNA glycosylase [K10800; EC 3.2.2.-]
- MBD4 (125428220): methyl-CpG-binding domain protein 4 isoform X1 [K10801; EC 3.2.2.-]
- HMGB1 (125431073): high mobility group protein B1 [K10802]
- XNDC1N (125432129): DNA-repair protein XRCC1 [K10803]
- TDP1 (125426706): tyrosyl-DNA phosphodiesterase 1 [K10862; EC 3.1.4.-]
- APTX (125436187): aprataxin isoform X1 [K10863; EC 3.6.1.70, 3.6.1.71, 3.6.1.72]
- ADPRS (125435886): ADP-ribosylhydrolase ARH3 [K11687; EC 3.2.1.143]
- TDG (125434731): G/T mismatch-specific thymine DNA glycosylase isoform X1 [K20813; EC 3.2.2.29]
- PARP1 (125438919): poly [ADP-ribose] polymerase 1 [K24070; EC 2.4.2.30]
- PARP2 (125445292): poly [ADP-ribose] polymerase 2 isoform X1 [K28005; EC 2.4.2.30]

The pathway described above: Base excision repair - Sphaerodactylus townsendi (Townsend's least gecko)
KEGG pathway stow03410
Class: Genetic Information Processing > Replication and repair
